Type V secretion system in Gloeocapsopsis dulcis AAB1

Genome GCA_032163395.1 (Cyanobacteriota); 2 of 4 orthologous groups present.

- FhaC, Two-partner (type Vb) secretion system  protein, HlyB/FhaC/ShlB/HecB family (COG2831): P0S91_02060 (WNN89904.1, 577 aa), P0S91_14090 (WNN87460.1, 586 aa), P0S91_15970 (WNN87803.1, 483 aa)
- TamB, Autotransporter translocation and assembly protein TamB (COG2911): P0S91_00010 (WNN89533.1, 433 aa), P0S91_00015 (WNN89534.1, 497 aa), P0S91_04900 (WNN90428.1, 1735 aa)
Not found in this genome: Hia (COG5295), EstA (COG5571)
